IMP biosynthesis via salvage pathway in Clostridium ragsdalei P11

Class: Purine metabolism. Proteins placed by automatic annotation (unreviewed entries).

Sub-pathway: IMP from hypoxanthine
Step 1 of 1: hypoxanthine phosphoribosyltransferase (EC 2.4.2.8). Genes: hpt_2 (CLRAG_14070, A0A1A6AWP9)
  IMP + diphosphate = hypoxanthine + 5-phospho-alpha-D-ribose 1-diphosphate [RHEA:17973]
  GMP + diphosphate = guanine + 5-phospho-alpha-D-ribose 1-diphosphate [RHEA:25424]
Step 1 of 1: hypoxanthine phosphoribosyltransferase (EC 2.4.2.8). Genes: hpt_1 (CLRAG_04670, A0A1A6B1X7)
  GMP + diphosphate = guanine + 5-phospho-alpha-D-ribose 1-diphosphate [RHEA:25424]
  IMP + diphosphate = hypoxanthine + 5-phospho-alpha-D-ribose 1-diphosphate [RHEA:17973]
